Organism: Nocardioides humilatus. Proteins placed by automatic annotation (unreviewed entries).

Other members. Genes: efp (F0U44_21695, A0A5B1L4E4)

Pathway: polypeptide chain elongation (protein biosynthesis) in Nocardioides humilatus.
